Pathway: Phenylalanine, tyrosine and tryptophan biosynthesis - Petrimonas mucosa
KEGG pathway pmuc00400
Organism: Petrimonas mucosa (Prokaryotes > Bacteria > Bacteroidota > Petrimonas)
Genes are placed on KEGG's reference pathway by orthology. The organism may not use every step.
Class: Metabolism > Amino acid metabolism

[Tryptophan biosynthesis, chorismate => tryptophan (module M00023, complete in this genome)]
1. Chorismate => Anthranilate. Chorismate + Ammonia <=> Anthranilate + Pyruvate + H2O (R00985, EC 4.1.3.27). Catalysed by anthranilate synthase component I: trpE (ING2E5A_0505); anthranilate synthase component II: ING2E5A_0504. Alternatively: Chorismate + L-Glutamine <=> Anthranilate + Pyruvate + L-Glutamate (R00986, EC 4.1.3.27). Catalysed by anthranilate synthase component I: trpE; anthranilate synthase component II: ING2E5A_0504.
2. Anthranilate <=> N-(5-Phospho-D-ribosyl)anthranilate. N-(5-Phospho-D-ribosyl)anthranilate + Diphosphate <=> Anthranilate + 5-Phospho-alpha-D-ribose 1-diphosphate (R01073, EC 2.4.2.18). Catalysed by anthranilate phosphoribosyltransferase: trpD (ING2E5A_0503).
3. N-(5-Phospho-D-ribosyl)anthranilate <=> 1-(2-Carboxyphenylamino)-1-deoxy-D-ribulose 5-phosphate (R03509, EC 5.3.1.24). Catalysed by phosphoribosylanthranilate isomerase: trpF (ING2E5A_0501).
4. 1-(2-Carboxyphenylamino)-1-deoxy-D-ribulose 5-phosphate <=> Indoleglycerol phosphate. 1-(2-Carboxyphenylamino)-1-deoxy-D-ribulose 5-phosphate <=> Indoleglycerol phosphate + CO2 + H2O (R03508, EC 4.1.1.48). Catalysed by indole-3-glycerol phosphate synthase: trpC (ING2E5A_0502).
5. Indoleglycerol phosphate <=> L-Tryptophan. L-Serine + Indoleglycerol phosphate <=> L-Tryptophan + D-Glyceraldehyde 3-phosphate + H2O (R02722, EC 4.2.1.20). Catalysed by tryptophan synthase alpha chain: trpA (ING2E5A_0500); tryptophan synthase beta chain: trpB (ING2E5A_0506); tryptophan synthase beta chain: trpB2 (ING2E5A_1746).

[Shikimate pathway, phosphoenolpyruvate + erythrose-4P => chorismate (module M00022, partly present)]
1. Phosphoenolpyruvate + D-Erythrose 4-phosphate => 2-Dehydro-3-deoxy-D-arabino-heptonate 7-phosphate. Reaction R01826. No gene is listed for this step.
2. 2-Dehydro-3-deoxy-D-arabino-heptonate 7-phosphate => 3-Dehydroquinate. 2-Dehydro-3-deoxy-D-arabino-heptonate 7-phosphate <=> 3-Dehydroquinate + Orthophosphate (R03083, EC 4.2.3.4). Catalysed by 3-dehydroquinate synthase: aroB (ING2E5A_1768).
3. 3-Dehydroquinate <=> 3-Dehydroshikimate. 3-Dehydroquinate <=> 3-Dehydroshikimate + H2O (R03084, EC 4.2.1.10). Catalysed by 3-dehydroquinate dehydratase II: aroQ (ING2E5A_2666).
4. 3-Dehydroshikimate <=> Shikimate. Reaction R02413. No gene is listed for this step.
5. Shikimate => Shikimate 3-phosphate. ATP + Shikimate <=> ADP + Shikimate 3-phosphate (R02412, EC 2.7.1.71). Catalysed by shikimate kinase: aroK (ING2E5A_0934).
6. Shikimate 3-phosphate <=> 5-O-(1-Carboxyvinyl)-3-phosphoshikimate. Phosphoenolpyruvate + Shikimate 3-phosphate <=> Orthophosphate + 5-O-(1-Carboxyvinyl)-3-phosphoshikimate (R03460, EC 2.5.1.19). Catalysed by 3-phosphoshikimate 1-carboxyvinyltransferase: aroA (ING2E5A_0431).
7. 5-O-(1-Carboxyvinyl)-3-phosphoshikimate => Chorismate. 5-O-(1-Carboxyvinyl)-3-phosphoshikimate <=> Chorismate + Orthophosphate (R01714, EC 4.2.3.5). Catalysed by chorismate synthase: aroC (ING2E5A_2278).

[Phenylalanine biosynthesis, chorismate => phenylpyruvate => phenylalanine (module M00024, partly present)]
1. Chorismate <=> Prephenate (R01715, EC 5.4.99.5). Catalysed by chorismate mutase: aroF (ING2E5A_0029).
2. Prephenate => Phenylpyruvate. Prephenate <=> Phenylpyruvate + H2O + CO2 (R01373, EC 4.2.1.51). Catalysed by prephenate dehydratase: pheA (ING2E5A_0031).
3. Phenylpyruvate <=> L-Phenylalanine. L-Phenylalanine + 2-Oxoglutarate <=> Phenylpyruvate + L-Glutamate (R00694, EC 2.6.1.1, 2.6.1.9). Catalysed by aspartate aminotransferase: aspC (ING2E5A_1308), aatA (ING2E5A_3029); histidinol-phosphate aminotransferase: hisC (ING2E5A_1601).

[Tyrosine biosynthesis, chorismate => HPP => tyrosine (module M00025, partly present)]
1. Chorismate <=> Prephenate. Reaction R01715 (aroF), as in step 1 of module M00024.
2. Prephenate <=> 3-(4-Hydroxyphenyl)pyruvate. Prephenate + NAD+ <=> 3-(4-Hydroxyphenyl)pyruvate + CO2 + NADH + H+ (R01728, EC 1.3.1.12). Catalysed by prephenate dehydrogenase: ING2E5A_0028.
3. 3-(4-Hydroxyphenyl)pyruvate <=> L-Tyrosine. L-Tyrosine + 2-Oxoglutarate <=> 3-(4-Hydroxyphenyl)pyruvate + L-Glutamate (R00734, EC 2.6.1.1, 2.6.1.9). Catalysed by aspartate aminotransferase: aspC, aatA; histidinol-phosphate aminotransferase: hisC.

[Further reactions]
- L-Arogenate => L-Phenylalanine. L-Arogenate <=> L-Phenylalanine + H2O + CO2 (R00691, EC 4.2.1.51). Catalysed by prephenate dehydratase: pheA.
- Indoleglycerol phosphate <=> Indole. Indoleglycerol phosphate <=> Indole + D-Glyceraldehyde 3-phosphate (R02340, EC 4.2.1.20). Catalysed by tryptophan synthase alpha chain: trpA; tryptophan synthase beta chain: trpB; tryptophan synthase beta chain: trpB2.
- Indole => L-Tryptophan. L-Serine + Indole <=> L-Tryptophan + H2O (R00674, EC 4.2.1.20). Catalysed by tryptophan synthase alpha chain: trpA; tryptophan synthase beta chain: trpB; tryptophan synthase beta chain: trpB2.

[Modules complete in this genome]
- Tryptophan biosynthesis, chorismate => tryptophan (M00023)
